Nicotinate and nicotinamide metabolism - Ogataea parapolymorpha
KEGG pathway opa00760
Organism: Ogataea parapolymorpha (Eukaryotes > Fungi > Ascomycetes > Pichiomycetes)
Derived from the reference map by orthology, which does not show that the pathway is active here.
Class: Metabolism > Metabolism of cofactors and vitamins

[NAD biosynthesis, aspartate => quinolinate => NAD (module M00115, partly present)]
Step 1: L-Aspartate => Iminoaspartate. Reaction R00481 or R07410 or R07407. No gene is listed for this step.
Step 2: Iminoaspartate => Quinolinate. Reaction R04292. No gene is listed for this step.
Step 3: Quinolinate => Nicotinate D-ribonucleotide. Nicotinate D-ribonucleotide + Diphosphate + CO2 <=> Quinolinate + 5-Phospho-alpha-D-ribose 1-diphosphate (R03348, EC 2.4.2.19). Catalysed by nicotinate-nucleotide pyrophosphorylase (carboxylating): HPODL_04711.
Step 4: Nicotinate D-ribonucleotide <=> Deamino-NAD+. ATP + Nicotinate D-ribonucleotide <=> Diphosphate + Deamino-NAD+ (R03005, EC 2.7.7.1, 2.7.7.18). Catalysed by nicotinamide mononucleotide adenylyltransferase: HPODL_01178; nicotinamide-nucleotide adenylyltransferase: HPODL_02941.
Step 5: Deamino-NAD+ => NAD+. ATP + Deamino-NAD+ + L-Glutamine + H2O <=> AMP + Diphosphate + NAD+ + L-Glutamate (R00257, EC 6.3.5.1). Catalysed by NAD+ synthase (glutamine-hydrolysing): HPODL_04040.

[Further reactions]
* Succinate semialdehyde => Succinate. Succinate semialdehyde + NAD+ + H2O <=> Succinate + NADH + H+ (R00713, EC 1.2.1.16). Catalysed by succinate-semialdehyde dehydrogenase / glutarate-semialdehyde dehydrogenase: HPODL_01029, HPODL_03278.
* Succinate semialdehyde => Succinate. Succinate semialdehyde + NADP+ + H2O <=> Succinate + NADPH + H+ (R00714, EC 1.2.1.16, 1.2.1.79). Catalysed by succinate-semialdehyde dehydrogenase / glutarate-semialdehyde dehydrogenase: HPODL_01029, HPODL_03278.
* Nicotinate D-ribonucleotide <=> Nicotinate. Nicotinate D-ribonucleotide + Diphosphate + ADP + Orthophosphate <=> Nicotinate + 5-Phospho-alpha-D-ribose 1-diphosphate + ATP + H2O + H+ (R01724, EC 6.3.4.21). Catalysed by nicotinate phosphoribosyltransferase: HPODL_02250.
* Nicotinate D-ribonucleotide => Nicotinate D-ribonucleoside. Nicotinate D-ribonucleotide + H2O <=> Nicotinate D-ribonucleoside + Orthophosphate (R03346, EC 3.1.3.5, 3.1.3.-). Catalysed by 5'/3'-nucleotidase: HPODL_04868, HPODL_04869, HPODL_05364; IMP and pyridine-specific 5'-nucleotidase: HPODL_03887; pyrimidine and pyridine-specific 5'-nucleotidase: HPODL_04669.
* Nicotinate D-ribonucleoside <=> Nicotinate. Nicotinate D-ribonucleoside + Orthophosphate <=> Nicotinate + alpha-D-Ribose 1-phosphate + H+ (R02295, EC 2.4.2.1). Catalysed by purine-nucleoside phosphorylase: HPODL_03524.
* Nicotinate D-ribonucleoside => Nicotinate D-ribonucleotide. Nicotinate D-ribonucleotide + ADP <=> Nicotinate D-ribonucleoside + ATP (R03347, EC 2.7.1.173). Catalysed by nicotinamide/nicotinate riboside kinase: HPODL_02896.
* Nicotinate D-ribonucleoside => Nicotinate. Nicotinate D-ribonucleoside + H2O <=> Nicotinate + D-Ribose (R10046, EC 3.2.2.3). Catalysed by uridine nucleosidase: HPODL_05050.
* Deamino-NAD+ => Nicotinate D-ribonucleotide. Deamino-NAD+ + H2O <=> AMP + Nicotinate D-ribonucleotide (R03004, EC 3.6.1.22). Catalysed by NAD+ diphosphatase: HPODL_01358.
* Nicotinamide => Nicotinate. Nicotinamide + H2O <=> Nicotinate + Ammonia (R01268, EC 3.5.1.19). Catalysed by nicotinamidase: HPODL_01677.
* NAD+ => Nicotinamide D-ribonucleotide. NAD+ + H2O <=> AMP + Nicotinamide D-ribonucleotide (R00103, EC 3.6.1.22). Catalysed by NAD+ diphosphatase: HPODL_01358.
* Nicotinamide D-ribonucleotide <=> NAD+. ATP + Nicotinamide D-ribonucleotide <=> Diphosphate + NAD+ (R00137, EC 2.7.7.1, 2.7.7.18). Catalysed by nicotinamide mononucleotide adenylyltransferase: HPODL_01178; nicotinamide-nucleotide adenylyltransferase: HPODL_02941.
* NAD+ => NADP+. ATP + NAD+ <=> ADP + NADP+ (R00104, EC 2.7.1.23). Catalysed by NAD+ kinase: HPODL_03125.
* NAD+ => Nicotinamide. NAD+ + Histone N6-acetyl-L-lysine + H2O <=> Nicotinamide + Histone-L-lysine + O-Acetyl-ADP-ribose + H+ (R10633, EC 2.3.1.286). Catalysed by NAD-dependent protein deacetylase SIR2: HPODL_04088, HPODL_04178, HPODL_00539, HPODL_00091; NAD-dependent protein deacetylase sirtuin 5: HPODL_02735.
* NAD+ => Nicotinamide. NAD+ + Protein N6-acetyl-L-lysine + H2O <=> Nicotinamide + Protein lysine + O-Acetyl-ADP-ribose + H+ (R10634, EC 2.3.1.286). Catalysed by NAD-dependent protein deacetylase SIR2: HPODL_04088, HPODL_04178, HPODL_00539, HPODL_00091; NAD-dependent protein deacetylase sirtuin 5: HPODL_02735.
* Nicotinamide D-ribonucleotide => Nicotinamide-beta-riboside. Nicotinamide D-ribonucleotide + H2O <=> Nicotinamide-beta-riboside + Orthophosphate (R02323, EC 3.1.3.5, 3.1.3.-). Catalysed by 5'/3'-nucleotidase: HPODL_04868, HPODL_04869, HPODL_05364; IMP and pyridine-specific 5'-nucleotidase: HPODL_03887; pyrimidine and pyridine-specific 5'-nucleotidase: HPODL_04669.
* Nicotinamide-beta-riboside => Nicotinamide. Nicotinamide-beta-riboside + H2O <=> Nicotinamide + D-Ribose (R01273, EC 3.2.2.3). Catalysed by uridine nucleosidase: HPODL_05050.
* Nicotinamide-beta-riboside <=> Nicotinamide. Nicotinamide-beta-riboside + Orthophosphate <=> Nicotinamide + alpha-D-Ribose 1-phosphate (R02294, EC 2.4.2.1). Catalysed by purine-nucleoside phosphorylase: HPODL_03524.
* Nicotinamide-beta-riboside => Nicotinamide D-ribonucleotide. ATP + Nicotinamide-beta-riboside <=> ADP + Nicotinamide D-ribonucleotide (R02324, EC 2.7.1.22). Catalysed by nicotinamide/nicotinate riboside kinase: HPODL_02896.

[Modules complete in this genome]
* NAD biosynthesis, tryptophan => quinolinate => NAD (M00912)
